A KEGG organism pathway
Organism: Candidatus Tachikawaea gelatinosa (Prokaryotes > Bacteria > Enterobacteria > Tachikawaea)
Projected from a reference pathway through KEGG orthologs, so not all of it need apply to this organism.
Only part of this genome's gene assignments is listed here.

Interactions and regulation (reference wiring, genes placed by orthology):
* lpxA activates KDO2-lipid A.

Genes:
* lpxA (TGUWTKB_1500): acyl-[acyl-carrier-protein]--UDP-N-acetylglucosamine O-acyltransferase [K00677; EC 2.3.1.129]

This pathway is Cationic antimicrobial peptide (CAMP) resistance - Candidatus Tachikawaea gelatinosa.
KEGG pathway sbw01503
Class: Human Diseases > Drug resistance: antimicrobial
